NAD(+) biosynthesis in Eikenella corrodens CC92I

Class: Cofactor biosynthesis. Proteins placed by automatic annotation (unreviewed entries).

Sub-pathway: nicotinate D-ribonucleotide from nicotinate
Step 1 of 1: nicotinate phosphoribosyltransferase (EC 6.3.4.21). Genes: pncB (HMPREF1177_00778, V7IE89)
  5-phospho-alpha-D-ribose 1-diphosphate + nicotinate + ATP + H2O = nicotinate beta-D-ribonucleotide + ADP + phosphate + diphosphate [RHEA:36163]

Sub-pathway: deamido-NAD(+) from nicotinate D-ribonucleotide
Step 1 of 1: nicotinate-nucleotide adenylyltransferase (EC 2.7.7.18). Genes: nadD (HMPREF1177_00112, V7IE15)
  nicotinate beta-D-ribonucleotide + ATP + H(+) = deamido-NAD(+) + diphosphate [RHEA:22860]

Sub-pathway: NAD(+) from deamido-NAD(+) (ammonia route)
Step 1 of 1: NAD(+) synthase (EC 6.3.1.5). Genes: HMPREF1177_00611 (V7IHE6)
  deamido-NAD(+) + NH4(+) + ATP = AMP + diphosphate + NAD(+) + H(+) [RHEA:21188]
